Organism: Methylobacterium oryzae CBMB20. Proteins placed by automatic annotation (unreviewed entries).

Sub-pathway: 2-oxobutanoate from L-threonine
Step 1 of 1: threonine ammonia-lyase (EC 4.3.1.19). Genes: ilvA (MOC_0792, A0A089NMF3)
  L-threonine = 2-oxobutanoate + NH4(+) [RHEA:22108]

Sub-pathway: L-isoleucine from 2-oxobutanoate
Step 1 of 4: acetolactate synthase (EC 2.2.1.6). Genes: ilvB (MOC_5888, A0A089P6G5), ilvN (MOC_5889, A0A089QGA8)
  2 pyruvate + H(+) = (2S)-2-acetolactate + CO2 [RHEA:25249]
Step 2 of 4: ketol-acid reductoisomerase (NADP(+)) (EC 1.1.1.86); ketol-acid reductoisomerase [NAD(P)(+)] (EC 1.1.1.383). Genes: ilvC (MOC_5894, A0A089QGB2)
  (2R)-2,3-dihydroxy-3-methylbutanoate + NADP(+) = (2S)-2-acetolactate + NADPH + H(+) [RHEA:22068]
  (2R,3R)-2,3-dihydroxy-3-methylpentanoate + NADP(+) = (S)-2-ethyl-2-hydroxy-3-oxobutanoate + NADPH + H(+) [RHEA:13493]
Step 3 of 4: dihydroxy-acid dehydratase (EC 4.2.1.9). Genes: ilvD (MOC_3213, A0A089NYV3)
  (2R)-2,3-dihydroxy-3-methylbutanoate = 3-methyl-2-oxobutanoate + H2O [RHEA:24809]
  (2R,3R)-2,3-dihydroxy-3-methylpentanoate = (S)-3-methyl-2-oxopentanoate + H2O [RHEA:27694]
Step 3 of 4: dihydroxy-acid dehydratase (EC 4.2.1.9). Genes: ilvD (MOC_3291, A0A089NSY7)
  (2R,3R)-2,3-dihydroxy-3-methylpentanoate = (S)-3-methyl-2-oxopentanoate + H2O [RHEA:27694]
  (2R)-2,3-dihydroxy-3-methylbutanoate = 3-methyl-2-oxobutanoate + H2O [RHEA:24809]
Step 4 of 4: branched-chain-amino-acid transaminase (EC 2.6.1.42). Genes: ilvE (MOC_6170, A0A089P546)
  L-valine + 2-oxoglutarate = 3-methyl-2-oxobutanoate + L-glutamate [RHEA:24813]
  L-isoleucine + 2-oxoglutarate = (S)-3-methyl-2-oxopentanoate + L-glutamate [RHEA:24801]
  L-leucine + 2-oxoglutarate = 4-methyl-2-oxopentanoate + L-glutamate [RHEA:18321]

Pathway: L-isoleucine biosynthesis (amino-acid biosynthesis) in Methylobacterium oryzae CBMB20.
